Galactose metabolism - Palleronia sp. LCG004
KEGG pathway plcg00052
Organism: Palleronia sp. LCG004 (Prokaryotes > Bacteria > Alphaproteobacteria > Palleronia)
Projected from a reference pathway through KEGG orthologs, so not all of it need apply to this organism.
Class: Metabolism > Carbohydrate metabolism

Galactonate degradation, De Ley-Doudoroff pathway, galactonate => glycerate-3P (module M00552, complete in this genome):
1) D-Galactonate => 2-Dehydro-3-deoxy-D-galactonate. D-Galactonate <=> 2-Dehydro-3-deoxy-D-galactonate + H2O (R03033, EC 4.2.1.6). Catalysed by galactonate dehydratase: RVY76_13820, RVY76_16710.
2) 2-Dehydro-3-deoxy-D-galactonate => 2-Dehydro-3-deoxy-6-phospho-D-galactonate. ATP + 2-Dehydro-3-deoxy-D-galactonate <=> ADP + 2-Dehydro-3-deoxy-6-phospho-D-galactonate (R03387, EC 2.7.1.58). Catalysed by 2-dehydro-3-deoxygalactonokinase: RVY76_10770.
3) 2-Dehydro-3-deoxy-6-phospho-D-galactonate => D-Glyceraldehyde 3-phosphate. 2-Dehydro-3-deoxy-6-phospho-D-galactonate <=> Pyruvate + D-Glyceraldehyde 3-phosphate (R01064, EC 4.1.2.21). Catalysed by 2-dehydro-3-deoxyphosphogalactonate aldolase: RVY76_10775.
4) D-Glyceraldehyde 3-phosphate => 3-Phospho-D-glyceroyl phosphate. D-Glyceraldehyde 3-phosphate + Orthophosphate + NAD+ <=> 3-Phospho-D-glyceroyl phosphate + NADH + H+ (R01061, EC 1.2.1.12). Catalysed by glyceraldehyde 3-phosphate dehydrogenase (phosphorylating): gap (RVY76_07125).
5) 3-Phospho-D-glyceroyl phosphate => 3-Phospho-D-glycerate. ATP + 3-Phospho-D-glycerate <=> ADP + 3-Phospho-D-glyceroyl phosphate (R01512, EC 2.7.2.3). Catalysed by phosphoglycerate kinase: RVY76_07930.

UDP-Galf biosynthesis, UDP-Glc => UDP-Galf (module M01004, complete in this genome):
1) UDP-glucose <=> UDP-alpha-D-galactose (R00291, EC 5.1.3.2). Catalysed by UDP-glucose 4-epimerase: galE (RVY76_13270).
2) UDP-alpha-D-galactose <=> UDP-alpha-D-galactofuranose (R00505, EC 5.4.99.9). Catalysed by UDP-galactopyranose mutase: RVY76_18425.

Further reactions:
* D-Galactose <=> alpha-D-Galactose (R10619, EC 5.1.3.3). Catalysed by aldose 1-epimerase: RVY76_10785.
* D-Tagatose <=> D-Tagatose 6-phosphate. ATP + D-Tagatose <=> ADP + D-Tagatose 6-phosphate (R02927, EC 2.7.1.101). Catalysed by tagatose kinase: RVY76_16610.
* D-Tagatose 6-phosphate <=> D-Tagatose 1,6-bisphosphate. D-Tagatose 6-phosphate + ATP <=> D-Tagatose 1,6-bisphosphate + ADP (R03236, EC 2.7.1.11). Catalysed by 6-phosphofructokinase 2: RVY76_03555.
* D-Tagatose 6-phosphate <=> D-Tagatose 1,6-bisphosphate. CTP + D-Tagatose 6-phosphate <=> CDP + D-Tagatose 1,6-bisphosphate (R03237, EC 2.7.1.11). Catalysed by 6-phosphofructokinase 2: RVY76_03555.
* D-Tagatose 6-phosphate <=> D-Tagatose 1,6-bisphosphate. UTP + D-Tagatose 6-phosphate <=> UDP + D-Tagatose 1,6-bisphosphate (R03238, EC 2.7.1.11). Catalysed by 6-phosphofructokinase 2: RVY76_03555.
* D-Tagatose 6-phosphate <=> D-Tagatose 1,6-bisphosphate. ITP + D-Tagatose 6-phosphate <=> IDP + D-Tagatose 1,6-bisphosphate (R03239, EC 2.7.1.11). Catalysed by 6-phosphofructokinase 2: RVY76_03555.
* D-Galactose => D-Galactono-1,4-lactone. D-Galactose + NAD+ <=> D-Galactono-1,4-lactone + NADH + H+ (R01094, EC 1.1.1.48). Catalysed by D-galactose 1-dehydrogenase: RVY76_09240.
* D-Galactose => D-Galactono-1,4-lactone. D-Galactose + NADP+ <=> D-Galactono-1,4-lactone + NADPH + H+ (R01097, EC 1.1.1.48). Catalysed by D-galactose 1-dehydrogenase: RVY76_09240.
* alpha-D-Glucose <=> alpha-D-Glucose 6-phosphate. ATP + alpha-D-Glucose <=> ADP + alpha-D-Glucose 6-phosphate (R01786, EC 2.7.1.2). Catalysed by glucokinase: RVY76_05595.
* Sucrose => D-Glucose + D-Fructose. Sucrose + H2O <=> D-Fructose + D-Glucose (R00801, EC 3.2.1.10, 3.2.1.20). Catalysed by oligo-1,6-glucosidase: RVY76_01340; alpha-glucosidase: RVY76_01820, RVY76_05005, RVY76_05570, RVY76_10875.
* D-Glucose 1-phosphate <=> UDP-glucose. UTP + D-Glucose 1-phosphate <=> Diphosphate + UDP-glucose (R00289, EC 2.7.7.9). Catalysed by UTP--glucose-1-phosphate uridylyltransferase: RVY76_06150, RVY76_13265.
* D-Glucose 1-phosphate <=> alpha-D-Glucose 6-phosphate (R00959, EC 5.4.2.2). Catalysed by phosphoglucomutase: RVY76_07500.

Modules complete in this genome:
* Galactonate degradation, De Ley-Doudoroff pathway, galactonate => glycerate-3P (M00552)
* UDP-Galf biosynthesis, UDP-Glc => UDP-Galf (M01004)
